Lysine metabolism in Dietzia alimentaria 72
Subsystem of EMBL GEMs Dietzia alimentaria 72, a genome-scale metabolic model of Dietzia alimentaria 72. It holds 5 reactions and 6 genes.
The model file names no subsystems; reactions are grouped by the subsystem or pathway that their identifiers have in BiGG, VMH, KEGG or MetaCyc, so a group may be only a fragment of its pathway.

- L-Lysine + O2 -> CO2 + H+ + H2O + 5-Aminopentanamide in the cytosol. Lysine oxygenase (EC 1.13.12.2), encoded by WP_010541292.1.
- H2O + 5-Aminopentanamide -> 5-Aminopentanoate + Ammonia in the cytosol. APENTAMAH (EC 3.5.1.30), encoded by WP_010540804.1.
- 2-Oxoglutarate + 5-Aminopentanoate <-> L-Glutamate + 5-Oxopentanoate in the cytosol. 5-aminopentanoate:2-oxoglutarate aminotransferase (EC 2.6.1.48), encoded by WP_029457641.1.
- H2O + NAD+ + 5-Oxopentanoate -> 2 H+ + NADH + Glutarate in the cytosol. Glutarate-semialdehyde:NAD+ oxidoreductase (EC 1.2.1.20), encoded by WP_010539588.1 or WP_010540107.1 or WP_010540193.1.
- ATP + CoA + Glutarate -> ADP + Phosphate + Glutaryl-CoA in the cytosol. Glutaryl-CoA synthetase (EC 6.2.1.6), no gene assigned.